Organism: Eutypa lata UCREL1. Proteins placed by automatic annotation (unreviewed entries).

Other members. Genes: UCREL1_11142 (M7SCK2)

Pathway: selenocysteinyl-tRNA(Sec) biosynthesis (aminoacyl-trna biosynthesis) in Eutypa lata UCREL1.
